EMBL GEMs Clostridium autoethanogenum DSM 10061: Glycine and Serine Metabolism
Organism: Clostridium autoethanogenum DSM 10061
8 reactions and 17 genes.
The model file names no subsystems; reactions are grouped by the subsystem or pathway that their identifiers have in BiGG, VMH, KEGG or MetaCyc, so a group may be only a fragment of its pathway.

1. D-serine dehydrogenase
   Nicotinamide adenine dinucleotide phosphate + D-Serine <-> 2-Aminomalonate semialdehyde + H+ + Nicotinamide adenine dinucleotide phosphate - reduced  (cytosol)
   Genes: WP_023161957.1

2. L-serine dehydrogenase, EC 1.1.1.276
   Nicotinamide adenine dinucleotide phosphate + L-Serine <-> 2-Aminomalonate semialdehyde + H+ + Nicotinamide adenine dinucleotide phosphate - reduced  (cytosol)
   Genes: WP_013238081.1 or WP_023161957.1

3. Phosphoglycerate dehydrogenase, EC 1.1.1.95
   3-Phospho-D-glycerate + Nicotinamide adenine dinucleotide -> 3-Phosphohydroxypyruvate + H+ + Nicotinamide adenine dinucleotide - reduced  (cytosol)
   Genes: WP_013237068.1 or WP_013237827.1 or WP_013239698.1 or WP_013240100.1 or WP_023162519.1 or WP_023163070.1

4. Phosphoserine transaminase, EC 2.6.1.52
   3-Phosphohydroxypyruvate + L-Glutamate -> 2-Oxoglutarate + O-Phospho-L-serine  (cytosol)
   Genes: WP_013236798.1

5. Phosphoserine phosphatase (L-serine), EC 3.1.3.3
   H2O + O-Phospho-L-serine -> Phosphate + L-Serine  (cytosol)
   Genes: WP_013237601.1 or WP_013238814.1 or WP_013239562.1

6. Glycine hydroxymethyltransferase, reversible, EC 2.1.2.1
   L-Serine + 5,6,7,8-Tetrahydrofolate <-> Glycine + H2O + 5,10-Methylenetetrahydrofolate  (cytosol)
   Genes: WP_023163065.1

7. L-serine deaminase, EC 4.3.1.19
   L-Serine -> Ammonium + Pyruvate  (cytosol)
   Genes: WP_023163279.1 or (WP_013239954.1 and WP_013239955.1)

8. L-threonine dehydrogenase, EC 1.1.1.103
   Nicotinamide adenine dinucleotide + L-Threonine -> L-2-Amino-3-oxobutanoate + H+ + Nicotinamide adenine dinucleotide - reduced  (cytosol)
   Genes: WP_013239232.1

Genes: WP_023161957.1, WP_023163065.1, WP_013238081.1, WP_013237068.1, WP_013237827.1, WP_013239698.1, WP_013240100.1, WP_023162519.1, WP_023163070.1, WP_013236798.1, WP_013237601.1, WP_013238814.1, WP_013239562.1, WP_023163279.1, WP_013239954.1, WP_013239955.1, WP_013239232.1